A KEGG organism pathway
Organism: Streptomyces galilaeus (Prokaryotes > Bacteria > Actinomycetota > Streptomyces)
Derived from the reference map by orthology, which does not show that the pathway is active here.

[Reaction sequence 1]
(1) Propanoyl-CoA => (S)-Methylmalonyl-CoA. ATP + Propanoyl-CoA + HCO3- <=> ADP + Orthophosphate + (S)-Methylmalonyl-CoA (R01859, EC 6.4.1.3). Catalysed by acetyl-CoA/propionyl-CoA/long-chain acyl-CoA carboxylase, biotin carboxylase, biotin carboxyl carrier protein: CP966_22960; propionyl-CoA/long-chain acyl-CoA carboxylase carboxyl transferase subunit: CP966_22985; acyl-CoA carboxylase epsilon subunit: CP966_22980.
(2) (S)-Methylmalonyl-CoA <=> (R)-Methylmalonyl-CoA. (R)-Methylmalonyl-CoA <=> (S)-Methylmalonyl-CoA (R02765, EC 5.1.99.1). Catalysed by methylmalonyl-CoA/ethylmalonyl-CoA epimerase: mce (CP966_25025).
(3) (R)-Methylmalonyl-CoA <=> Succinyl-CoA (R00833, EC 5.4.99.2). Catalysed by methylmalonyl-CoA mutase, N-terminal domain: CP966_22720.

[Further reactions]
* Propanoyl-CoA <=> Propenoyl-CoA. Electron-transferring flavoprotein + Propanoyl-CoA <=> Reduced electron-transferring flavoprotein + Propenoyl-CoA (R04432, EC 1.3.8.1). Catalysed by butyryl-CoA dehydrogenase: CP966_07040.
* Propenoyl-CoA <=> 3-Hydroxypropionyl-CoA. 3-Hydroxypropionyl-CoA <=> Propenoyl-CoA + H2O (R03045, EC 4.2.1.17). Catalysed by enoyl-CoA hydratase: CP966_25400; 3-hydroxyacyl-CoA dehydrogenase / enoyl-CoA hydratase / 3-hydroxybutyryl-CoA epimerase: CP966_30920.
* 3-Oxopropanoate => Acetyl-CoA. 3-Oxopropanoate + CoA + NAD+ <=> Acetyl-CoA + CO2 + NADH + H+ (R00705, EC 1.2.1.18, 1.2.1.27). Catalysed by malonate-semialdehyde dehydrogenase (acetylating) / methylmalonate-semialdehyde dehydrogenase: mmsA (CP966_12930).
* 3-Oxopropanoate => Acetyl-CoA. 3-Oxopropanoate + CoA + NADP+ <=> Acetyl-CoA + CO2 + NADPH + H+ (R00706, EC 1.2.1.18). Catalysed by malonate-semialdehyde dehydrogenase (acetylating) / methylmalonate-semialdehyde dehydrogenase: mmsA.
* Propanoyl-CoA <=> Propionyladenylate. Propionyladenylate + CoA <=> AMP + Propanoyl-CoA (R00926, EC 6.2.1.1). Catalysed by acetyl-CoA synthetase: acs (CP966_19995), CP966_29170, CP966_00400.
* Propionyladenylate <=> Propanoate. ATP + Propanoate <=> Diphosphate + Propionyladenylate (R01354, EC 6.2.1.1). Catalysed by acetyl-CoA synthetase: acs, CP966_29170, CP966_00400.
* Propanoate <=> Propanoyl-CoA. ATP + Propanoate + CoA <=> ADP + Orthophosphate + Propanoyl-CoA (R00920, EC 6.2.1.13). Catalysed by acetate---CoA ligase (ADP-forming): CP966_15875.
* Propanoyl phosphate <=> Propanoyl-CoA. Propanoyl-CoA + Orthophosphate <=> Propanoyl phosphate + CoA (R00921, EC 2.3.1.8). Catalysed by phosphate acetyltransferase: CP966_25175.
* Thiamin diphosphate + 2-Oxobutanoate => 2-(alpha-Hydroxypropyl)thiamine diphosphate. 2-Oxobutanoate + Thiamin diphosphate <=> 2-(alpha-Hydroxypropyl)thiamine diphosphate + CO2 (R10996, EC 1.2.4.4). Catalysed by 2-oxoisovalerate dehydrogenase E1 component subunit alpha: pdhA (CP966_18540), pdhA (CP966_18615); 2-oxoisovalerate dehydrogenase E1 component subunit beta: CP966_18620, CP966_18545.
* 2-(alpha-Hydroxypropyl)thiamine diphosphate + Enzyme N6-(lipoyl)lysine <=> Enzyme N6-(S-propyldihydrolipoyl)lysine + Thiamin diphosphate (R10997, EC 1.2.4.4). Catalysed by 2-oxoisovalerate dehydrogenase E1 component subunit alpha: pdhA; 2-oxoisovalerate dehydrogenase E1 component subunit beta: CP966_18620, CP966_18545.
* Enzyme N6-(S-propyldihydrolipoyl)lysine => Enzyme N6-(dihydrolipoyl)lysine + Propanoyl-CoA. Propanoyl-CoA + Enzyme N6-(dihydrolipoyl)lysine <=> CoA + Enzyme N6-(S-propyldihydrolipoyl)lysine (R10998, EC 2.3.1.168). Catalysed by 2-oxoisovalerate dehydrogenase E2 component (dihydrolipoyl transacylase): CP966_18625, CP966_18550.
* Enzyme N6-(dihydrolipoyl)lysine => Enzyme N6-(lipoyl)lysine. Enzyme N6-(dihydrolipoyl)lysine + NAD+ <=> Enzyme N6-(lipoyl)lysine + NADH + H+ (R07618, EC 1.8.1.4). Catalysed by dihydrolipoyl dehydrogenase: lpdA (CP966_29605), lpdA (CP966_09745).
* Propanoate <=> Propanoyl phosphate. ATP + Propanoate <=> ADP + Propanoyl phosphate (R01353, EC 2.7.2.1). Catalysed by acetate kinase: CP966_25170.
* beta-Alanine <=> 3-Oxopropanoate. beta-Alanine + 2-Oxoglutarate <=> 3-Oxopropanoate + L-Glutamate (R00908, EC 2.6.1.19). Catalysed by 4-aminobutyrate aminotransferase: CP966_29530; 4-aminobutyrate aminotransferase / (S)-3-amino-2-methylpropionate transaminase / 5-aminovalerate transaminase: gabT (CP966_26480).
* Acetyl-CoA => Malonyl-CoA. ATP + Acetyl-CoA + HCO3- <=> ADP + Orthophosphate + Malonyl-CoA (R00742, EC 6.4.1.2). Catalysed by acetyl-CoA/propionyl-CoA/long-chain acyl-CoA carboxylase, biotin carboxylase, biotin carboxyl carrier protein: CP966_22960.
* (S)-Methylmalonate semialdehyde => Propanoyl-CoA. (S)-Methylmalonate semialdehyde + CoA + NAD+ <=> Propanoyl-CoA + CO2 + NADH + H+ (R00935, EC 1.2.1.27). Catalysed by malonate-semialdehyde dehydrogenase (acetylating) / methylmalonate-semialdehyde dehydrogenase: mmsA.
* Succinate <=> Succinyl-CoA. ATP + Succinate + CoA <=> ADP + Orthophosphate + Succinyl-CoA (R00405, EC 6.2.1.5). Catalysed by succinyl-CoA synthetase alpha subunit: sucD (CP966_30245), sucD (CP966_22425); succinyl-CoA synthetase beta subunit: CP966_30240, CP966_22420.

Name of this pathway: Propanoate metabolism - Streptomyces galilaeus
KEGG pathway sgal00640
Class: Metabolism > Carbohydrate metabolism
